EMBL GEMs Desulfovibrio alaskensis G20: Nucleotide Salvage Pathway
Organism: Desulfovibrio alaskensis G20
95 reactions and 49 genes.
The model file names no subsystems; reactions are grouped by the subsystem or pathway that their identifiers have in BiGG, VMH, KEGG or MetaCyc, so a group may be only a fragment of its pathway.

1. Adenylate kinase, EC 2.7.4.3
   AMP + ATP <-> 2 ADP  (cytosol)
   Genes: WP_011367931.1

2. Adentylate kinase (GTP), EC 2.7.4.4
   AMP + GTP <-> ADP + GDP  (cytosol)
   Genes: WP_011367931.1

3. Adenylate cyclase, EC 4.6.1.1
   ATP -> CAMP + Diphosphate  (cytosol)
   Genes: WP_011366587.1

4. 3',5'-cyclic-nucleotide phosphodiesterase, EC 3.1.4.53
   CAMP + H2O -> AMP + H+  (cytosol)
   Genes: WP_049753869.1

5. Ap4A synthetase, EC 2.7.7
   2 ATP + H+ -> P1,P4-Bis(5'-adenosyl) tetraphosphate + Diphosphate  (cytosol)
   Genes: WP_034618634.1

6. Ap4A hydrolase, EC 3.6.1.41
   P1,P4-Bis(5'-adenosyl) tetraphosphate + H2O -> 2 ADP + 2 H+  (cytosol)

7. ATP amine hydrolysis (spontaneous), EC 3.5.4.18
   ATP + H+ + H2O -> ITP + Ammonium  (cytosol)
   Genes: none (spontaneous)

8. Adentylate kinase (ITP)
   AMP + ITP <-> ADP + IDP  (cytosol)
   Genes: WP_011367931.1

9. Nucleoside-triphosphatase (ITP), EC 3.6.1.5
   H2O + ITP -> H+ + IDP + Phosphate  (cytosol)
   Genes: WP_011368918.1

10. Nucleoside triphosphate pyrophosphorylase (itp), EC 3.6.1.8
   H2O + ITP -> H+ + IMP + Diphosphate  (cytosol)
   Genes: WP_011366626.1

11. 5'-nucleotidase (IMP), EC 3.1.3.5
   H2O + IMP -> Inosine + Phosphate  (cytosol)
   Genes: WP_011368214.1

12. Inosine hydrolase, EC 3.2.2.8
   H2O + Inosine -> Hypoxanthine + D-Ribose  (cytosol)
   Genes: WP_011366833.1

13. Hypoxanthine dehydrogenase, EC 1.17.1.4
   H2O + Hypoxanthine + Nicotinamide adenine dinucleotide -> H+ + Nicotinamide adenine dinucleotide - reduced + Xanthine  (cytosol)
   Genes: WP_011369235.1

14. Purine-nucleoside phosphorylase (Xanthosine), EC 2.4.2.1
   Phosphate + Xanthosine <-> Alpha-D-Ribose 1-phosphate + Xanthine  (cytosol)
   Genes: WP_011367496.1

15. Purine-nucleoside phosphorylase (Adenosine), EC 2.4.2.1
   Adenosine + Phosphate <-> Adenine + Alpha-D-Ribose 1-phosphate  (cytosol)
   Genes: WP_011367496.1

16. Adenine deaminase, EC 3.5.4.2
   Adenine + H+ + H2O -> Hypoxanthine + Ammonium  (cytosol)
   Genes: WP_011366306.1

17. Hypoxanthine phosphoribosyltransferase (Hypoxanthine), EC 2.4.2.8
   Hypoxanthine + 5-Phospho-alpha-D-ribose 1-diphosphate -> IMP + Diphosphate  (cytosol)
   Genes: WP_011367470.1 or WP_011368012.1

18. Purine-nucleoside phosphorylase (Inosine), EC 2.4.2.15
   Inosine + Phosphate <-> Hypoxanthine + Alpha-D-Ribose 1-phosphate  (cytosol)
   Genes: WP_011367496.1

19. Purine-nucleoside phosphorylase (Deoxyinosine), EC 2.4.2.4
   Deoxyinosine + Phosphate <-> 2-Deoxy-D-ribose 1-phosphate + Hypoxanthine  (cytosol)
   Genes: WP_011367496.1

20. Deoxyuridine phosphorylase, EC 2.4.2.4
   Deoxyuridine + Phosphate <-> 2-Deoxy-D-ribose 1-phosphate + Uracil  (cytosol)

21. Purine-nucleoside phosphorylase (Deoxyadenosine), EC 2.4.2.1
   Deoxyadenosine + Phosphate <-> 2-Deoxy-D-ribose 1-phosphate + Adenine  (cytosol)
   Genes: WP_011367496.1

22. Purine-nucleoside phosphorylase (Deoxyguanosine), EC 2.4.2.4
   Deoxyguanosine + Phosphate <-> 2-Deoxy-D-ribose 1-phosphate + Guanine  (cytosol)
   Genes: WP_011367496.1

23. Guanine deaminase, EC 3.5.4.3
   Guanine + H+ + H2O -> Ammonium + Xanthine  (cytosol)
   Genes: WP_081428191.1

24. Xanthine dehydrogenase, EC 1.17.1.4
   H2O + Nicotinamide adenine dinucleotide + Xanthine -> H+ + Nicotinamide adenine dinucleotide - reduced + Urate  (cytosol)
   Genes: WP_011369235.1

25. Xanthine phosphoribosyltransferase, EC 2.4.2.8
   5-Phospho-alpha-D-ribose 1-diphosphate + Xanthine -> Diphosphate + Xanthosine 5'-phosphate  (cytosol)
   Genes: WP_011367470.1 or WP_011368012.1

26. 5'-nucleotidase (XMP), EC 3.1.3.5
   H2O + Xanthosine 5'-phosphate -> Phosphate + Xanthosine  (cytosol)
   Genes: WP_011368214.1

27. Xanthosine hydrolase, EC 3.2.2.1
   H2O + Xanthosine -> D-Ribose + Xanthine  (cytosol)
   Genes: WP_011366833.1

28. Guanine phosphoribosyltransferase, EC 2.4.2.8
   Guanine + 5-Phospho-alpha-D-ribose 1-diphosphate -> GMP + Diphosphate  (cytosol)
   Genes: WP_011367470.1 or WP_011368012.1

29. Guanylate kinase (GMP:ATP), EC 2.7.4.8
   ATP + GMP <-> ADP + GDP  (cytosol)
   Genes: WP_011368541.1

30. 5'-nucleotidase (GMP), EC 3.1.3.5
   GMP + H2O -> Guanosine + Phosphate  (cytosol)
   Genes: WP_011368214.1

31. Purine-nucleoside phosphorylase (Guanosine), EC 2.4.2.15
   Guanosine + Phosphate <-> Guanine + Alpha-D-Ribose 1-phosphate  (cytosol)
   Genes: WP_011367496.1

32. Adenine phosphoribosyltransferase, EC 2.4.2.8
   Adenine + 5-Phospho-alpha-D-ribose 1-diphosphate -> AMP + Diphosphate  (cytosol)
   Genes: WP_011368012.1

33. Dihydrouracil dehydrogenase (NAD), EC 1.3.1.1
   5,6-dihydrouracil + Nicotinamide adenine dinucleotide <-> H+ + Nicotinamide adenine dinucleotide - reduced + Uracil  (cytosol)

34. Uracil phosphoribosyltransferase, EC 2.4.2.9
   5-Phospho-alpha-D-ribose 1-diphosphate + Uracil -> Diphosphate + UMP  (cytosol)
   Genes: WP_011367416.1 or WP_011367921.1

35. 5'-nucleotidase (UMP), EC 3.1.3.5
   H2O + UMP -> Phosphate + Uridine  (cytosol)
   Genes: WP_011368214.1

36. UMP kinase, EC 2.7.4.4
   ATP + UMP <-> ADP + UDP  (cytosol)
   Genes: WP_011367156.1 or WP_011367419.1

37. Cytosine deaminase, EC 3.5.4.1
   Cytosine + H+ + H2O -> Ammonium + Uracil  (cytosol)
   Genes: WP_027181986.1

38. Cytidylate kinase (CMP), EC 2.7.4.25
   ATP + CMP <-> ADP + CDP  (cytosol)
   Genes: WP_011367419.1

39. Nucleoside-diphosphate kinase (ATP:CDP), EC 2.7.4.6
   ATP + CDP <-> ADP + CTP  (cytosol)
   Genes: WP_011367407.1 or WP_011367931.1

40. Nucleoside-triphosphatase (CTP), EC 3.6.1.5
   CTP + H2O -> CDP + H+ + Phosphate  (cytosol)
   Genes: WP_011368918.1

41. Pyruvate kinase(4), EC 2.7.1.40
   CDP + H+ + Phosphoenolpyruvate -> CTP + Pyruvate  (cytosol)
   Genes: WP_011367070.1

42. Nucleoside triphosphate pyrophosphorylase (ctp), EC 3.6.1.8
   CTP + H2O -> CMP + H+ + Diphosphate  (cytosol)
   Genes: WP_011366400.1 or WP_011368320.1

43. Ribonucleoside triphosphate reductase  CTP, EC 1.17.4.2
   CTP + Reduced thioredoxin -> DCTP + H2O + Oxidized thioredoxin  (cytosol)
   Genes: WP_011368014.1 or WP_011368783.1 or WP_027182501.1

44. Nucleoside-diphosphate kinase (ATP:dCDP), EC 2.7.4.6
   ATP + DCDP <-> ADP + DCTP  (cytosol)
   Genes: WP_011367407.1 or WP_011367931.1

45. Nucleoside triphosphate pyrophosphorylase (dctp), EC 3.6.1.65
   DCTP + H2O -> DCMP + H+ + Diphosphate  (cytosol)
   Genes: WP_011366400.1 or WP_011368320.1

46. Cytidylate kinase (dCMP), EC 2.7.4.25
   ATP + DCMP <-> ADP + DCDP  (cytosol)
   Genes: WP_011367419.1

47. 5'-nucleotidase (dCMP), EC 3.1.3.89
   DCMP + H2O -> Deoxycytidine + Phosphate  (cytosol)
   Genes: WP_011368214.1

48. Deoxycytidine deaminase, EC 3.5.4.5
   Deoxycytidine + H+ + H2O -> Deoxyuridine + Ammonium  (cytosol)
   Genes: WP_011367425.1

49. Deoxyuridine kinase (ATP:Deoxyuridine), EC 2.7.1.21
   ATP + Deoxyuridine -> ADP + DUMP + H+  (cytosol)
   Genes: WP_011366852.1

50. 5'-nucleotidase (dUMP), EC 3.1.3.89
   DUMP + H2O -> Deoxyuridine + Phosphate  (cytosol)
   Genes: WP_011368214.1

51. Thymidylate synthase, EC 2.1.1.45
   DUMP + 5,10-Methylenetetrahydrofolate -> 7,8-Dihydrofolate + DTMP  (cytosol)
   Genes: WP_011368198.1

52. DTMP kinase, EC 2.7.4.9
   ATP + DTMP <-> ADP + DTDP  (cytosol)
   Genes: WP_011368212.1

53. Nucleoside-diphosphate kinase (ATP:dTDP), EC 2.7.4.6
   ATP + DTDP <-> ADP + DTTP  (cytosol)
   Genes: WP_011367407.1 or WP_011367931.1

54. Nucleoside triphosphate pyrophosphorylase (dttp), EC 3.6.1.19
   DTTP + H2O -> DTMP + H+ + Diphosphate  (cytosol)
   Genes: WP_011368320.1

55. 5'-nucleotidase (dTMP), EC 3.1.3.89
   DTMP + H2O -> Phosphate + Thymidine  (cytosol)
   Genes: WP_011368214.1

56. Thymidine kinase (ATP:thymidine), EC 2.7.1.21
   ATP + Thymidine -> ADP + DTMP + H+  (cytosol)
   Genes: WP_011366852.1

57. Uridylate kinase (dUMP), EC 2.7.4.9
   ATP + DUMP <-> ADP + DUDP  (cytosol)
   Genes: WP_011367156.1

58. Nucleoside-diphosphate kinase (ATP:dUDP), EC 2.7.4.6
   ATP + DUDP <-> ADP + DUTP  (cytosol)
   Genes: WP_011367407.1 or WP_011367931.1

59. DUTP diphosphatase, EC 3.6.1.23
   DUTP + H2O -> DUMP + H+ + Diphosphate  (cytosol)
   Genes: WP_049753943.1

60. Ribonucleoside-diphosphate reductase (CDP), EC 1.17.4.1
   CDP + Reduced thioredoxin -> DCDP + H2O + Oxidized thioredoxin  (cytosol)
   Genes: WP_011366288.1 or WP_011367969.1

61. Diguanylate cyclase
   2 GTP -> 2 Diphosphate + Cyclic diguanosine monophosphate  (cytosol)
   Genes: WP_011366262.1 or WP_011366650.1 or WP_011366877.1 or WP_011366878.1 or WP_011366934.1 or WP_011367192.1 or WP_011367328.1 or WP_011367758.1 or WP_011368314.1 or WP_011368807.1 or WP_011368978.1 or WP_081428112.1

62. GTP amine hydrolysis (spontaneous)
   GTP + H+ + H2O -> Ammonium + XTP  (cytosol)
   Genes: none (spontaneous)

63. Nucleoside triphosphate pyrophosphorylase (xtp), EC 3.6.1.66
   H2O + XTP -> H+ + Diphosphate + Xanthosine 5'-phosphate  (cytosol)
   Genes: WP_011366626.1

64. Linear diguanylate phosphodiesterase
   H2O + 5-Phosphoguanylyl(3->5)guanosine -> 2 GMP + H+  (cytosol)

65. Nucleoside-diphosphate kinase (ATP:GDP), EC 2.7.4.6
   ATP + GDP <-> ADP + GTP  (cytosol)
   Genes: WP_011367407.1 or WP_011367931.1

66. Nucleoside-diphosphate kinase (ATP:UDP), EC 2.7.4.6
   ATP + UDP <-> ADP + UTP  (cytosol)
   Genes: WP_011367407.1 or WP_011367931.1

67. Nucleoside triphosphate pyrophosphorylase (utp), EC 3.6.1.8
   H2O + UTP -> H+ + Diphosphate + UMP  (cytosol)
   Genes: WP_011368320.1

68. Ribonucleoside triphosphate reductase  UTP, EC 1.17.4.2
   Reduced thioredoxin + UTP -> DUTP + H2O + Oxidized thioredoxin  (cytosol)
   Genes: WP_011368014.1 or WP_011368783.1 or WP_027182501.1

69. Nicotinate-nucleotide adenylyltransferase, EC 2.7.7.18
   ATP + H+ + Nicotinate D-ribonucleotide <-> Deamino-NAD+ + Diphosphate  (cytosol)
   Genes: WP_011367583.1

70. 5'-nucleotidase (CMP), EC 3.1.3.91
   CMP + H2O -> Cytidine + Phosphate  (cytosol)
   Genes: WP_011368214.1

71. Cytidine deaminase, EC 3.5.4.5
   Cytidine + H+ + H2O -> Ammonium + Uridine  (cytosol)
   Genes: WP_011367425.1

72. 5'-nucleotidase (AMP), EC 3.1.3.5
   AMP + H2O -> Adenosine + Phosphate  (cytosol)
   Genes: WP_011368214.1

73. Adenosine deaminase, EC 3.5.4.4
   Adenosine + H+ + H2O -> Inosine + Ammonium  (cytosol)
   Genes: WP_081428191.1

74. Adenosine kinase, EC 2.7.1.74
   Adenosine + ATP -> ADP + AMP + H+  (cytosol)
   Genes: WP_011367454.1 or WP_011367931.1

75. Nucleoside-triphosphatase (GTP), EC 3.6.5.6
   GTP + H2O -> GDP + H+ + Phosphate  (cytosol)
   Genes: WP_011368918.1

76. Nucleoside triphosphate pyrophosphorylase (gtp), EC 3.6.1.8
   GTP + H2O -> GMP + H+ + Diphosphate  (cytosol)
   Genes: WP_011366400.1 or WP_011368320.1

77. Nucleoside triphosphate pyrophosphorylase (atp), EC 3.6.1.8
   ATP + H2O -> AMP + H+ + Diphosphate  (cytosol)
   Genes: WP_011368320.1

78. Pyruvate kinase(2), EC 2.7.1.40
   H+ + Phosphoenolpyruvate + UDP -> Pyruvate + UTP  (cytosol)
   Genes: WP_011367070.1

79. Pyruvate kinase(3), EC 2.7.1.40
   GDP + H+ + Phosphoenolpyruvate -> GTP + Pyruvate  (cytosol)
   Genes: WP_011367070.1

80. Ribonucleoside-diphosphate reductase (ADP), EC 1.17.4.1
   ADP + Reduced thioredoxin -> DADP + H2O + Oxidized thioredoxin  (cytosol)
   Genes: WP_011366288.1 or WP_011367969.1

81. Deoxyadenylate kinase, EC 2.7.4.3
   ATP + DAMP <-> ADP + DADP  (cytosol)
   Genes: WP_011367931.1 or WP_081428118.1

82. Nucleoside-diphosphate kinase (ATP:dADP), EC 2.7.4.6
   ATP + DADP <-> ADP + DATP  (cytosol)
   Genes: WP_011367407.1 or WP_011367931.1

83. DATP amine hydrolysis (spontaneous)
   DATP + H+ + H2O -> DITP + Ammonium  (cytosol)
   Genes: none (spontaneous)

84. Nucleoside triphosphate pyrophosphorylase (ditp), EC 3.6.1.66
   DITP + H2O -> DIMP + H+ + Diphosphate  (cytosol)
   Genes: WP_011366626.1

85. 5'-nucleotidase (dIMP)
   DIMP + H2O -> Deoxyinosine + Phosphate  (cytosol)
   Genes: WP_011368214.1

86. Nucleoside triphosphate pyrophosphorylase (datp), EC 3.6.1.19
   DATP + H2O -> DAMP + H+ + Diphosphate  (cytosol)
   Genes: WP_011368320.1

87. 5'-nucleotidase (dAMP), EC 3.1.3.89
   DAMP + H2O -> Deoxyadenosine + Phosphate  (cytosol)
   Genes: WP_011368214.1

88. Ribonucleoside-diphosphate reductase (GDP), EC 1.17.4.1
   GDP + Reduced thioredoxin -> DGDP + H2O + Oxidized thioredoxin  (cytosol)
   Genes: WP_011366288.1 or WP_011367969.1

89. Deoxyguanylate kinase (dGMP:ATP), EC 2.7.4.8
   ATP + DGMP <-> ADP + DGDP  (cytosol)
   Genes: WP_011368541.1

90. Nucleoside-diphosphate kinase (ATP:dGDP), EC 2.7.4.6
   ATP + DGDP <-> ADP + DGTP  (cytosol)
   Genes: WP_011367407.1 or WP_011367931.1

91. Nucleoside triphosphate pyrophosphorylase (dgtp), EC 3.6.1.19
   DGTP + H2O -> DGMP + H+ + Diphosphate  (cytosol)
   Genes: WP_011366400.1 or WP_011368320.1

92. 5'-nucleotidase (dGMP), EC 3.1.3.89
   DGMP + H2O -> Deoxyguanosine + Phosphate  (cytosol)
   Genes: WP_011368214.1

93. Ribonucleoside-diphosphate reductase (UDP), EC 1.17.4.1
   Reduced thioredoxin + UDP -> DUDP + H2O + Oxidized thioredoxin  (cytosol)
   Genes: WP_011366288.1 or WP_011367969.1

94. Ribonucleoside triphosphate reductase  ATP, EC 1.17.4.2
   ATP + Reduced thioredoxin -> DATP + H2O + Oxidized thioredoxin  (cytosol)
   Genes: WP_011368014.1 or WP_011368783.1 or WP_027182501.1

95. Ribonucleoside triphosphate reductase  GTP, EC 1.17.4.2
   GTP + Reduced thioredoxin -> DGTP + H2O + Oxidized thioredoxin  (cytosol)
   Genes: WP_011368014.1 or WP_011368783.1 or WP_027182501.1

Genes: WP_081428191.1, WP_011366306.1, WP_011367931.1, WP_011366587.1, WP_011367454.1, WP_011368012.1, WP_034618634.1, WP_027181986.1, WP_011367425.1, WP_011367419.1, WP_081428118.1, WP_011368541.1, WP_011366262.1, WP_011366650.1, WP_011366877.1, WP_011366878.1, WP_011366934.1, WP_011367192.1, WP_011367328.1, WP_011367758.1, WP_011368314.1, WP_011368807.1, WP_011368978.1, WP_081428112.1, WP_011368212.1, WP_011366852.1, WP_049753943.1, WP_011367470.1, WP_011369235.1, WP_011366833.1, WP_011367407.1, WP_011367583.1, WP_011368214.1, WP_011368918.1, WP_011366400.1, WP_011368320.1, WP_011366626.1, WP_049753869.1, WP_011367496.1, WP_011367070.1, WP_011366288.1, WP_011367969.1, WP_011368014.1, WP_011368783.1, WP_027182501.1, WP_011368198.1, WP_011367156.1, WP_011367416.1, WP_011367921.1